L-leucine biosynthesis in Bifidobacterium magnum

Class: Amino-acid biosynthesis. Proteins placed by automatic annotation (unreviewed entries).

Sub-pathway: L-leucine from 3-methyl-2-oxobutanoate
Step 1 of 4: 2-isopropylmalate synthase (EC 2.3.3.13). Genes: leuA (BMAGN_0099, A0A087BAV1)
  3-methyl-2-oxobutanoate + acetyl-CoA + H2O = (2S)-2-isopropylmalate + CoA + H(+) [RHEA:21524]
Step 2 of 4: 3-isopropylmalate dehydratase (EC 4.2.1.33). Genes: leuD (BMAGN_0120, A0A087BAX1), leuC (BMAGN_0121, A0A087BAX2)
  (2R,3S)-3-isopropylmalate = (2S)-2-isopropylmalate [RHEA:32287]
Step 3 of 4: 3-isopropylmalate dehydrogenase (EC 1.1.1.85). Genes: leuB (BMAGN_1318, A0A087BF00)
  (2R,3S)-3-isopropylmalate + NAD(+) = 4-methyl-2-oxopentanoate + CO2 + NADH [RHEA:32271]
Step 4 of 4: branched-chain-amino-acid transaminase (EC 2.6.1.42). Genes: BMAGN_1484 (A0A087B6C5)
  L-isoleucine + 2-oxoglutarate = (S)-3-methyl-2-oxopentanoate + L-glutamate [RHEA:24801]
  L-leucine + 2-oxoglutarate = 4-methyl-2-oxopentanoate + L-glutamate [RHEA:18321]
  L-valine + 2-oxoglutarate = 3-methyl-2-oxobutanoate + L-glutamate [RHEA:24813]
